FMN biosynthesis in Streptomyces marincola

Class: Cofactor biosynthesis. Proteins placed by automatic annotation (unreviewed entries).

Sub-pathway: FMN from riboflavin (ATP route)
Step 1 of 1: riboflavin kinase (EC 2.7.1.26); FAD synthase (EC 2.7.7.2). Genes: CAG99_04405 (A0A1W7CTW1)
  riboflavin + ATP = FMN + ADP + H(+) [RHEA:14357]
  FMN + ATP + H(+) = FAD + diphosphate [RHEA:17237]
